A KEGG organism pathway
Organism: Pannonibacter phragmitetus (Prokaryotes > Bacteria > Alphaproteobacteria > Pannonibacter)
Genes are placed on KEGG's reference pathway by orthology. The organism may not use every step.

## Reaction sequence 1 (genes listed for only part of it)
(1) Toluene => Benzyl alcohol. Reaction R02550. No gene is listed for this step.
(2) Benzyl alcohol => Benzaldehyde. Benzyl alcohol + NAD+ <=> Benzaldehyde + NADH + H+ (R01763, EC 1.1.1.90). Catalysed by aryl-alcohol dehydrogenase: APZ00_17790.
(3) Benzaldehyde => Benzoate. Benzaldehyde + NAD+ + H2O <=> Benzoate + NADH + H+ (R01419, EC 1.2.1.28). Catalysed by benzaldehyde dehydrogenase (NAD): APZ00_17785.

## Further reactions
- 3-Hydroxybenzaldehyde => 3-Hydroxybenzoate. 3-Hydroxybenzaldehyde + NAD+ + H2O <=> 3-Hydroxybenzoate + NADH + H+ (R07667, EC 1.2.1.28). Catalysed by benzaldehyde dehydrogenase (NAD): APZ00_17785.
- 4-Hydroxybenzaldehyde => 4-Hydroxybenzoate. 4-Hydroxybenzaldehyde + NAD+ + H2O <=> 4-Hydroxybenzoate + NADH + H+ (R01293, EC 1.2.1.28). Catalysed by benzaldehyde dehydrogenase (NAD): APZ00_17785.
- 4-Methylcatechol => 3-Methyl-cis,cis-hexadienedioate. 4-Methylcatechol + Oxygen <=> 3-Methyl-cis,cis-hexadienedioate (R05299, EC 1.13.11.1). Catalysed by catechol 1,2-dioxygenase: APZ00_02530, APZ00_12195.
- 3-Methyl-cis,cis-hexadienedioate => 4-Methylmuconolactone. 4-Methylmuconolactone <=> 3-Methyl-cis,cis-hexadienedioate (R05300, EC 5.5.1.1). Catalysed by muconate cycloisomerase: APZ00_12205.
- 3-Methyl-cis,cis-hexadienedioate <=> 3-Methylmuconolactone (R09229, EC 5.5.1.1). Catalysed by muconate cycloisomerase: APZ00_12205.
- 2-Chloro-5-methylmaleylacetate => 5-Methylmaleylacetate. 2-Chloro-5-methylmaleylacetate + NADH + H+ <=> 5-Methylmaleylacetate + NAD+ + Hydrochloric acid (R09223, EC 1.3.1.32). Catalysed by maleylacetate reductase: APZ00_19355.
- 5-Methylmaleylacetate => 2-Methyl-3-oxoadipate. 5-Methylmaleylacetate + NADH + H+ <=> 2-Methyl-3-oxoadipate + NAD+ (R09224, EC 1.3.1.32). Catalysed by maleylacetate reductase: APZ00_19355.

Name of this pathway: Toluene degradation - Pannonibacter phragmitetus
KEGG pathway pphr00623
Class: Metabolism > Xenobiotics biodegradation and metabolism
